Carnitine metabolism in Phaeobacter gallaeciensis

Class: Amine and polyamine metabolism. Proteins placed by automatic annotation (unreviewed entries).

Member: carnitine 3-dehydrogenase (EC 1.1.1.108). Genes: lcdH,cdhA (JL2886_01182, A0A1B0ZPI9)
  carnitine + NAD(+) = 3-dehydrocarnitine + NADH + H(+) [RHEA:19265]
